Organism: Rattus norvegicus
Category: Metabolite Pathway / Physiological
Propagated by homology from PW128567

Description
The M2 muscarinic receptors are located in the heart, where they act to slow the heart rate down to normal sinus rhythm after negative stimulatory actions of the parasympathetic nervous system, by slowing the speed of depolarization. They also reduce contractile forces of the atrial cardiac muscle, and reduce conduction velocity of the atrioventricular node (AV node). However, they have little effect on the contractile forces of the ventricular muscle, slightly decreasing force. Gi protein alpha subunit is a family of heterotrimeric G protein alpha subunits. This family is also commonly called the Gi/o (Gi /Go ) family or Gi/o/z/t family to include closely related family members. G alpha subunits may be referred to as Gi alpha, Gαi, or Giα. The general function of Gi/o/z/t is to activate intracellular signaling pathways in response to activation of cell surface G protein-coupled receptors (GPCRs). GPCRs function as part of a three-component system of receptor-transducer-effector. The transducer in this system is a heterotrimeric G protein, composed of three subunits: a Gα protein such as Giα, and a complex of two tightly linked proteins called Gβ and Gγ in a Gβγ complex. When not stimulated by a receptor, Gα is bound to GDP and to Gβγ to form the inactive G protein trimer.When the receptor binds an activating ligand outside the cell (such as a hormone or neurotransmitter), the activated receptor acts as a guanine nucleotide exchange factor to promote GDP release from and GTP binding to Gα, which drives dissociation of GTP-bound Gα from Gβγ. GTP-bound Gα and Gβγ are then freed to activate their respective downstream signaling enzymes. Gi proteins primarily inhibit the cAMP dependent pathway by inhibiting adenylyl cyclase activity, decreasing the production of cAMP from ATP, which, in turn, results in decreased activity of cAMP-dependent protein kinase. Inhibition of adenylyl cyclase leads to a decrease in intracellular cAMP levels. In SA node cells, cAMP normally activates protein kinase A (PKA), which phosphorylates If channels, increasing their activity and thereby promoting depolarization. With reduced cAMP levels and decreased PKA activity, If channels become less active. This results in slower and less frequent spontaneous depolarization of SA node cells. Slower depolarization leads to a longer time for the membrane potential to reach the threshold for firing an action potential. In summary, the Gi protein-mediated mechanism in cardiac muscle primarily involves the inhibition of adenylyl cyclase, leading to reduced cAMP levels and decreased PKA activity. This, in turn, inhibits the activity of If channels, which control the rate of spontaneous depolarization in SA node cells. As a result, the heart rate is reduced, allowing the parasympathetic nervous system to exert control over heart rate regulation.

Proteins
Tropomyosin alpha-1 chain (Tpm1, Q63609); Tropomyosin beta chain (Tpm2, P06395); Guanine nucleotide-binding protein G(i) subunit alpha-1 (Gnai1, Q45QN2); Sodium/calcium exchanger 1 (Slc8a1, Q9WU30); Inositol 1,4,5-trisphosphate receptor type 1 (Itpr1, Q62869); Voltage-dependent T-type calcium channel subunit alpha-1H (Cacna1h, Q9EQ60); Voltage-dependent T-type calcium channel subunit alpha-1G (Cacna1g, Q548R1); Guanine nucleotide-binding protein G(I)/G(S)/G(T) subunit beta-1 (Gnb1, Q9QWG8)

Compounds and other labels in the diagram
Acetylcholine ; Adenylyl cyclase; Calcium; Guanosine diphosphate; Guanosine triphosphate; Guanosine triphosphate adenosine; Potassium; Protein; Sodium; Triphosphate; Troponin

References
PMID 29126136, PMID 15963351, PMID 1709448, PMID 12648290, PMID 17376402, PMID 3113327, PMID 2820999, PMID 11121039, PMID 11387333, PMID 27108799, PMID 27668284, PMID 28087732, PMID 10833460

Pathway: Gi Muscarinic Cardiac Muscle Contraction (SMP0126957, PW128573)